Arginine biosynthesis - Shewanella youngdeokensis
KEGG pathway syou00220
Organism: Shewanella youngdeokensis (Prokaryotes > Bacteria > other Gammaproteobacteria > Shewanella)
The steps and any description are KEGG's general ones. This genome's genes are matched to them by orthology.
Only part of this genome's gene assignments is listed here.
Class: Metabolism > Amino acid metabolism

Ornithine biosynthesis, glutamate => ornithine (module M00028, complete in this genome)
1) L-Glutamate => N-Acetyl-L-glutamate. Acetyl-CoA + L-Glutamate <=> CoA + N-Acetyl-L-glutamate (R00259, EC 2.3.1.1). Catalysed by amino-acid N-acetyltransferase: argA (RGE70_17125).
2) N-Acetyl-L-glutamate => N-Acetyl-L-glutamate 5-phosphate. ATP + N-Acetyl-L-glutamate <=> ADP + N-Acetyl-L-glutamate 5-phosphate (R02649, EC 2.7.2.8). Catalysed by acetylglutamate kinase: argB (RGE70_17700).
3) N-Acetyl-L-glutamate 5-phosphate => N-Acetyl-L-glutamate 5-semialdehyde. N-Acetyl-L-glutamate 5-semialdehyde + Orthophosphate + NADP+ <=> N-Acetyl-L-glutamate 5-phosphate + NADPH + H+ (R03443, EC 1.2.1.38). Catalysed by N-acetyl-gamma-glutamyl-phosphate reductase: argC (RGE70_17705).
4) N-Acetyl-L-glutamate 5-semialdehyde => N-Acetylornithine. Reaction R02283.
5) N-Acetylornithine => L-Ornithine. N-Acetylornithine + H2O <=> Acetate + L-Ornithine (R00669, EC 3.5.1.16). Catalysed by acetylornithine deacetylase: argE (RGE70_17710).

Ornithine-ammonia cycle (module M00978, partly present)
1) Ammonia => L-Glutamine. ATP + L-Glutamate + Ammonia <=> ADP + Orthophosphate + L-Glutamine (R00253, EC 6.3.1.2). Catalysed by glutamine synthetase: glnA (RGE70_16755).
2) L-Glutamine => Carbamoyl phosphate. 2 ATP + L-Glutamine + HCO3- + H2O <=> 2 ADP + Orthophosphate + L-Glutamate + Carbamoyl phosphate (R00575, EC 6.3.5.5). Catalysed by carbamoyl-phosphate synthase large subunit: carB (RGE70_04070); carbamoyl-phosphate synthase small subunit: carA (RGE70_04065).
3) Carbamoyl phosphate => L-Citrulline. Reaction R01398.
4) L-Citrulline => N-(L-Arginino)succinate. Reaction R01954.
5) N-(L-Arginino)succinate => L-Arginine. N-(L-Arginino)succinate <=> Fumarate + L-Arginine (R01086, EC 4.3.2.1). Catalysed by argininosuccinate lyase: argH (RGE70_17685).
6) L-Arginine => CO2 + Ammonia. Reaction R13308.

Further reactions
N-Acetyl-L-citrulline => L-Citrulline. N-Acetyl-L-citrulline + H2O <=> Acetate + L-Citrulline (R09107, EC 3.5.1.16). Catalysed by acetylornithine deacetylase: argE.
L-Glutamate <=> Ammonia. L-Glutamate + NAD+ + H2O <=> 2-Oxoglutarate + Ammonia + NADH + H+ (R00243, EC 1.4.1.2). Catalysed by glutamate dehydrogenase: RGE70_10515.
L-Glutamine => Ammonia. L-Glutamine + H2O <=> L-Glutamate + Ammonia (R00256, EC 3.5.1.2, 6.3.5.5). Catalysed by glutaminase: glsB (RGE70_13190); carbamoyl-phosphate synthase large subunit: carB; carbamoyl-phosphate synthase small subunit: carA.

Modules complete in this genome
Ornithine biosynthesis, glutamate => ornithine (M00028)
